A KEGG organism pathway
Organism: Xanthomonas euvesicatoria pv. citrumelo F1 (Prokaryotes > Bacteria > other Gammaproteobacteria > Xanthomonas)
Derived from the reference map by orthology, which does not show that the pathway is active here.

[Reaction sequence 1]
1. Acetyl-[acyl-carrier protein] + Malonyl-[acyl-carrier protein] => Acetoacetyl-[acp]. Acetyl-[acyl-carrier protein] + Malonyl-[acyl-carrier protein] <=> Acetoacetyl-[acp] + CO2 + Acyl-carrier protein (R04355, EC 2.3.1.179, 2.3.1.41). Catalysed by 3-oxoacyl-[acyl-carrier-protein] synthase I: fabB (XACM_3519), fabF (XACM_3954), fabF (XACM_1094).
2. Acetoacetyl-[acp] <=> (3R)-3-Hydroxybutanoyl-[acyl-carrier protein]. (3R)-3-Hydroxybutanoyl-[acyl-carrier protein] + NADP+ <=> Acetoacetyl-[acp] + NADPH + H+ (R04533, EC 1.1.1.100). Catalysed by 3-oxoacyl-[acyl-carrier protein] reductase: XACM_0057, XACM_0373, fabG (XACM_1092), fabG (XACM_3959).
3. (3R)-3-Hydroxybutanoyl-[acyl-carrier protein] <=> But-2-enoyl-[acyl-carrier protein]. (3R)-3-Hydroxybutanoyl-[acyl-carrier protein] <=> But-2-enoyl-[acyl-carrier protein] + H2O (R04428, EC 4.2.1.59). Catalysed by 3-hydroxyacyl-[acyl-carrier protein] dehydratase / trans-2-decenoyl-[acyl-carrier protein] isomerase: fabA (XACM_3518); 3-hydroxyacyl-[acyl-carrier-protein] dehydratase: fabZ (XACM_1399).
4. But-2-enoyl-[acyl-carrier protein] <=> Butyryl-[acp]. Butyryl-[acp] + NAD+ <=> But-2-enoyl-[acyl-carrier protein] + NADH + H+ (R04429, EC 1.3.1.9). Catalysed by enoyl-[acyl-carrier protein] reductase / trans-2-enoyl-CoA reductase (NAD+): XACM_0118.
5. Butyryl-[acp] + Malonyl-[acyl-carrier protein] => 3-Oxohexanoyl-[acp]. Butyryl-[acp] + Malonyl-[acyl-carrier protein] <=> 3-Oxohexanoyl-[acp] + CO2 + Acyl-carrier protein (R04952, EC 2.3.1.179, 2.3.1.41). Catalysed by 3-oxoacyl-[acyl-carrier-protein] synthase I: fabB, fabF.
6. 3-Oxohexanoyl-[acp] <=> (3R)-3-Hydroxyhexanoyl-[acyl-carrier protein]. (3R)-3-Hydroxyhexanoyl-[acyl-carrier protein] + NADP+ <=> 3-Oxohexanoyl-[acp] + NADPH + H+ (R04953, EC 1.1.1.100). Catalysed by 3-oxoacyl-[acyl-carrier protein] reductase: XACM_0057, XACM_0373, fabG.
7. (3R)-3-Hydroxyhexanoyl-[acyl-carrier protein] <=> trans-Hex-2-enoyl-[acp]. (3R)-3-Hydroxyhexanoyl-[acyl-carrier protein] <=> trans-Hex-2-enoyl-[acp] + H2O (R04954, EC 4.2.1.59). Catalysed by 3-hydroxyacyl-[acyl-carrier protein] dehydratase / trans-2-decenoyl-[acyl-carrier protein] isomerase: fabA; 3-hydroxyacyl-[acyl-carrier-protein] dehydratase: fabZ.
8. trans-Hex-2-enoyl-[acp] <=> Hexanoyl-[acp]. Hexanoyl-[acp] + NAD+ <=> trans-Hex-2-enoyl-[acp] + NADH + H+ (R04955, EC 1.3.1.9). Catalysed by enoyl-[acyl-carrier protein] reductase / trans-2-enoyl-CoA reductase (NAD+): XACM_0118.
9. Hexanoyl-[acp] + Malonyl-[acyl-carrier protein] => 3-Oxooctanoyl-[acp]. Hexanoyl-[acp] + Malonyl-[acyl-carrier protein] <=> 3-Oxooctanoyl-[acp] + CO2 + Acyl-carrier protein (R04957, EC 2.3.1.179, 2.3.1.41). Catalysed by 3-oxoacyl-[acyl-carrier-protein] synthase I: fabB, fabF.
10. 3-Oxooctanoyl-[acp] <=> (3R)-3-Hydroxyoctanoyl-[acyl-carrier protein]. (3R)-3-Hydroxyoctanoyl-[acyl-carrier protein] + NADP+ <=> 3-Oxooctanoyl-[acp] + NADPH + H+ (R04536, EC 1.1.1.100). Catalysed by 3-oxoacyl-[acyl-carrier protein] reductase: XACM_0057, XACM_0373, fabG.
11. (3R)-3-Hydroxyoctanoyl-[acyl-carrier protein] <=> trans-Oct-2-enoyl-[acp]. (3R)-3-Hydroxyoctanoyl-[acyl-carrier protein] <=> trans-Oct-2-enoyl-[acp] + H2O (R04537, EC 4.2.1.59). Catalysed by 3-hydroxyacyl-[acyl-carrier protein] dehydratase / trans-2-decenoyl-[acyl-carrier protein] isomerase: fabA; 3-hydroxyacyl-[acyl-carrier-protein] dehydratase: fabZ.
12. trans-Oct-2-enoyl-[acp] <=> Octanoyl-[acp]. Octanoyl-[acp] + NAD+ <=> trans-Oct-2-enoyl-[acp] + NADH + H+ (R04958, EC 1.3.1.9). Catalysed by enoyl-[acyl-carrier protein] reductase / trans-2-enoyl-CoA reductase (NAD+): XACM_0118.
13. Octanoyl-[acp] + Malonyl-[acyl-carrier protein] => 3-Oxodecanoyl-[acp]. Octanoyl-[acp] + Malonyl-[acyl-carrier protein] <=> 3-Oxodecanoyl-[acp] + CO2 + Acyl-carrier protein (R04960, EC 2.3.1.179, 2.3.1.41). Catalysed by 3-oxoacyl-[acyl-carrier-protein] synthase I: fabB, fabF.
14. 3-Oxodecanoyl-[acp] <=> (3R)-3-Hydroxydecanoyl-[acyl-carrier protein]. (3R)-3-Hydroxydecanoyl-[acyl-carrier protein] + NADP+ <=> 3-Oxodecanoyl-[acp] + NADPH (R04534, EC 1.1.1.100). Catalysed by 3-oxoacyl-[acyl-carrier protein] reductase: XACM_0057, XACM_0373, fabG.
15. (3R)-3-Hydroxydecanoyl-[acyl-carrier protein] <=> trans-Dec-2-enoyl-[acp]. (3R)-3-Hydroxydecanoyl-[acyl-carrier protein] <=> trans-Dec-2-enoyl-[acp] + H2O (R04535, EC 4.2.1.59). Catalysed by 3-hydroxyacyl-[acyl-carrier protein] dehydratase / trans-2-decenoyl-[acyl-carrier protein] isomerase: fabA; 3-hydroxyacyl-[acyl-carrier-protein] dehydratase: fabZ.
16. trans-Dec-2-enoyl-[acp] <=> Decanoyl-[acp]. Decanoyl-[acp] + NAD+ <=> trans-Dec-2-enoyl-[acp] + NADH + H+ (R04961, EC 1.3.1.9). Catalysed by enoyl-[acyl-carrier protein] reductase / trans-2-enoyl-CoA reductase (NAD+): XACM_0118.
17. Decanoyl-[acp] + Malonyl-[acyl-carrier protein] => 3-Oxododecanoyl-[acp]. Decanoyl-[acp] + Malonyl-[acyl-carrier protein] <=> 3-Oxododecanoyl-[acp] + CO2 + Acyl-carrier protein (R04963, EC 2.3.1.179, 2.3.1.41). Catalysed by 3-oxoacyl-[acyl-carrier-protein] synthase I: fabB, fabF.
18. 3-Oxododecanoyl-[acp] <=> (3R)-3-Hydroxydodecanoyl-[acyl-carrier protein]. (3R)-3-Hydroxydodecanoyl-[acyl-carrier protein] + NADP+ <=> 3-Oxododecanoyl-[acp] + NADPH + H+ (R04964, EC 1.1.1.100). Catalysed by 3-oxoacyl-[acyl-carrier protein] reductase: XACM_0057, XACM_0373, fabG.
19. (3R)-3-Hydroxydodecanoyl-[acyl-carrier protein] <=> trans-Dodec-2-enoyl-[acp]. (3R)-3-Hydroxydodecanoyl-[acyl-carrier protein] <=> trans-Dodec-2-enoyl-[acp] + H2O (R04965, EC 4.2.1.59). Catalysed by 3-hydroxyacyl-[acyl-carrier protein] dehydratase / trans-2-decenoyl-[acyl-carrier protein] isomerase: fabA; 3-hydroxyacyl-[acyl-carrier-protein] dehydratase: fabZ.
20. trans-Dodec-2-enoyl-[acp] <=> Dodecanoyl-[acyl-carrier protein]. Dodecanoyl-[acyl-carrier protein] + NAD+ <=> trans-Dodec-2-enoyl-[acp] + NADH + H+ (R04724, EC 1.3.1.9). Catalysed by enoyl-[acyl-carrier protein] reductase / trans-2-enoyl-CoA reductase (NAD+): XACM_0118.
21. Dodecanoyl-[acyl-carrier protein] + Malonyl-[acyl-carrier protein] => 3-Oxotetradecanoyl-[acp]. Dodecanoyl-[acyl-carrier protein] + Malonyl-[acyl-carrier protein] <=> 3-Oxotetradecanoyl-[acp] + CO2 + Acyl-carrier protein (R04726, EC 2.3.1.179, 2.3.1.41). Catalysed by 3-oxoacyl-[acyl-carrier-protein] synthase I: fabB, fabF.
22. 3-Oxotetradecanoyl-[acp] <=> (3R)-3-Hydroxytetradecanoyl-[acyl-carrier protein]. (3R)-3-Hydroxytetradecanoyl-[acyl-carrier protein] + NADP+ <=> 3-Oxotetradecanoyl-[acp] + NADPH + H+ (R04566, EC 1.1.1.100). Catalysed by 3-oxoacyl-[acyl-carrier protein] reductase: XACM_0057, XACM_0373, fabG.
23. (3R)-3-Hydroxytetradecanoyl-[acyl-carrier protein] <=> trans-Tetradec-2-enoyl-[acp]. (3R)-3-Hydroxytetradecanoyl-[acyl-carrier protein] <=> trans-Tetradec-2-enoyl-[acp] + H2O (R04568, EC 4.2.1.59). Catalysed by 3-hydroxyacyl-[acyl-carrier protein] dehydratase / trans-2-decenoyl-[acyl-carrier protein] isomerase: fabA; 3-hydroxyacyl-[acyl-carrier-protein] dehydratase: fabZ.
24. trans-Tetradec-2-enoyl-[acp] <=> Tetradecanoyl-[acp]. Tetradecanoyl-[acp] + NAD+ <=> trans-Tetradec-2-enoyl-[acp] + NADH + H+ (R04966, EC 1.3.1.9). Catalysed by enoyl-[acyl-carrier protein] reductase / trans-2-enoyl-CoA reductase (NAD+): XACM_0118.
25. Tetradecanoyl-[acp] + Malonyl-[acyl-carrier protein] => 3-Oxohexadecanoyl-[acp]. Tetradecanoyl-[acp] + Malonyl-[acyl-carrier protein] <=> 3-Oxohexadecanoyl-[acp] + CO2 + Acyl-carrier protein (R04968, EC 2.3.1.179, 2.3.1.41). Catalysed by 3-oxoacyl-[acyl-carrier-protein] synthase I: fabB, fabF.
26. 3-Oxohexadecanoyl-[acp] <=> (3R)-3-Hydroxypalmitoyl-[acyl-carrier protein]. (3R)-3-Hydroxypalmitoyl-[acyl-carrier protein] + NADP+ <=> 3-Oxohexadecanoyl-[acp] + NADPH + H+ (R04543, EC 1.1.1.100). Catalysed by 3-oxoacyl-[acyl-carrier protein] reductase: XACM_0057, XACM_0373, fabG.
27. (3R)-3-Hydroxypalmitoyl-[acyl-carrier protein] <=> trans-Hexadec-2-enoyl-[acp]. (3R)-3-Hydroxypalmitoyl-[acyl-carrier protein] <=> trans-Hexadec-2-enoyl-[acp] + H2O (R04544, EC 4.2.1.59). Catalysed by 3-hydroxyacyl-[acyl-carrier protein] dehydratase / trans-2-decenoyl-[acyl-carrier protein] isomerase: fabA; 3-hydroxyacyl-[acyl-carrier-protein] dehydratase: fabZ.
28. trans-Hexadec-2-enoyl-[acp] <=> Hexadecanoyl-[acp]. Hexadecanoyl-[acp] + NAD+ <=> trans-Hexadec-2-enoyl-[acp] + NADH + H+ (R04969, EC 1.3.1.9). Catalysed by enoyl-[acyl-carrier protein] reductase / trans-2-enoyl-CoA reductase (NAD+): XACM_0118.

[Reaction sequence 2 (genes listed for only part of it)]
1. Acetyl-CoA <=> Malonyl-CoA. ATP + Acetyl-CoA + HCO3- <=> ADP + Orthophosphate + Malonyl-CoA (R00742, EC 6.4.1.2). Catalysed by acetyl-CoA carboxylase, biotin carboxylase subunit: accC (XACM_0523); acetyl-CoA carboxylase carboxyl transferase subunit alpha: accA (XACM_1393); acetyl-CoA carboxylase carboxyl transferase subunit beta: accD (XACM_2655); acetyl-CoA carboxylase biotin carboxyl carrier protein: accB (XACM_0525).
2. Malonyl-CoA => Malonyl-[acyl-carrier protein]. Malonyl-CoA + Acyl-carrier protein <=> CoA + Malonyl-[acyl-carrier protein] (R01626, EC 2.3.1.39). Catalysed by [acyl-carrier-protein] S-malonyltransferase: mdcH (XACM_0557), fabD (XACM_1091).
3. From the substrate of step 1: Acetyl-CoA => Acetyl-[acyl-carrier protein]. Reaction R01624. No gene is listed for this step.
4. Acetyl-[acyl-carrier protein] + Malonyl-[acyl-carrier protein] => Acetoacetyl-[acp]. Reaction R04355 (fabB, fabF), as in step 1 of reaction sequence 1.
  Alternative to steps 3-4: Acetyl-CoA + Malonyl-[acyl-carrier protein] => Acetoacetyl-[acp]. Acetyl-CoA + Malonyl-[acyl-carrier protein] <=> Acetoacetyl-[acp] + CoA + CO2 (R10707, EC 2.3.1.180). Catalysed by 3-oxoacyl-[acyl-carrier-protein] synthase III: fabH (XACM_1089), fabH (XACM_1988), fabH (XACM_2553).

[Further reactions]
  Hexadecanoic acid => Palmitoyl-CoA. ATP + Hexadecanoic acid + CoA <=> AMP + Palmitoyl-CoA + Diphosphate (R01280, EC 6.2.1.3). Catalysed by long-chain-fatty-acid---CoA ligase: rpfB (XACM_1902).
  Acyl-[acyl-carrier protein] + Malonyl-[acyl-carrier protein] => 3-Oxoacyl-[acyl-carrier protein]. Acyl-[acyl-carrier protein] + Malonyl-[acyl-carrier protein] <=> 3-Oxoacyl-[acyl-carrier protein] + CO2 + Acyl-carrier protein (R02768, EC 2.3.1.179, 2.3.1.41). Catalysed by 3-oxoacyl-[acyl-carrier-protein] synthase I: fabB, fabF.
  3-Oxoacyl-[acyl-carrier protein] <=> (3R)-3-Hydroxyacyl-[acyl-carrier protein]. (3R)-3-Hydroxyacyl-[acyl-carrier protein] + NADP+ <=> 3-Oxoacyl-[acyl-carrier protein] + NADPH + H+ (R02767, EC 1.1.1.100). Catalysed by 3-oxoacyl-[acyl-carrier protein] reductase: XACM_0057, XACM_0373, fabG.
  (3R)-3-Hydroxyacyl-[acyl-carrier protein] <=> trans-2,3-Dehydroacyl-[acyl-carrier protein]. (3R)-3-Hydroxyacyl-[acyl-carrier protein] <=> trans-2,3-Dehydroacyl-[acyl-carrier protein] + H2O (R10208, EC 4.2.1.59). Catalysed by 3-hydroxyacyl-[acyl-carrier protein] dehydratase / trans-2-decenoyl-[acyl-carrier protein] isomerase: fabA; 3-hydroxyacyl-[acyl-carrier-protein] dehydratase: fabZ.
  trans-2,3-Dehydroacyl-[acyl-carrier protein] <=> Acyl-[acyl-carrier protein]. Acyl-[acyl-carrier protein] + NAD+ <=> trans-2,3-Dehydroacyl-[acyl-carrier protein] + NADH + H+ (R01403, EC 1.3.1.9). Catalysed by enoyl-[acyl-carrier protein] reductase / trans-2-enoyl-CoA reductase (NAD+): XACM_0118.
  Hexadecanoyl-[acp] + Malonyl-[acyl-carrier protein] => 3-Oxostearoyl-[acp]. Hexadecanoyl-[acp] + Malonyl-[acyl-carrier protein] <=> 3-Oxostearoyl-[acp] + Acyl-carrier protein + CO2 (R07762, EC 2.3.1.179, 2.3.1.41). Catalysed by 3-oxoacyl-[acyl-carrier-protein] synthase I: fabB, fabF.
  3-Oxostearoyl-[acp] <=> (3R)-3-Hydroxyoctadecanoyl-[acyl-carrier protein]. 3-Oxostearoyl-[acp] + NADPH + H+ <=> (3R)-3-Hydroxyoctadecanoyl-[acyl-carrier protein] + NADP+ (R07763, EC 1.1.1.100). Catalysed by 3-oxoacyl-[acyl-carrier protein] reductase: XACM_0057, XACM_0373, fabG.
  (3R)-3-Hydroxyoctadecanoyl-[acyl-carrier protein] <=> (2E)-Octadecenoyl-[acp]. (3R)-3-Hydroxyoctadecanoyl-[acyl-carrier protein] <=> (2E)-Octadecenoyl-[acp] + H2O (R07764, EC 2.3.1.-, 4.2.1.-). Catalysed by 3-hydroxyacyl-[acyl-carrier-protein] dehydratase: fabZ.
  trans-Dec-2-enoyl-[acp] <=> cis-Dec-3-enoyl-[acp] (R07639, EC 5.3.3.14). Catalysed by 3-hydroxyacyl-[acyl-carrier protein] dehydratase / trans-2-decenoyl-[acyl-carrier protein] isomerase: fabA.
  Long-chain fatty acid => Long-chain acyl-CoA. ATP + Long-chain fatty acid + CoA <=> AMP + Diphosphate + Long-chain acyl-CoA (R00390, EC 6.2.1.3). Catalysed by long-chain-fatty-acid---CoA ligase: rpfB.

[Other genes on the map]
  acpP (XACM_1093): acyl carrier protein [K02078]
  XACM_3969: acyl carrier protein [K02078]

[Compounds on the reference map, across all species]
Acetyl-CoA; Malonyl-CoA; Palmitoyl-CoA; Acyl-[acyl-carrier protein]; Acyl-carrier protein; Hexadecanoic acid; Malonate; Long-chain fatty acid; 3-Oxoacyl-[acyl-carrier protein]; trans-2,3-Dehydroacyl-[acyl-carrier protein]; (9Z)-Octadecenoic acid; Oleoyl-[acyl-carrier protein]; Malonyl-[acyl-carrier protein]; (3R)-3-Hydroxyacyl-[acyl-carrier protein]; Octadecanoic acid; Decanoic acid; Dodecanoic acid; Long-chain acyl-CoA; Acetyl-[acyl-carrier protein]; Octadecanoyl-[acyl-carrier protein]; cis-Dec-3-enoyl-[acp]; But-2-enoyl-[acyl-carrier protein]; (3R)-3-Hydroxybutanoyl-[acyl-carrier protein]; (3R)-3-Hydroxydecanoyl-[acyl-carrier protein]; (3R)-3-Hydroxyoctanoyl-[acyl-carrier protein]; (3R)-3-Hydroxypalmitoyl-[acyl-carrier protein]; (3R)-3-Hydroxytetradecanoyl-[acyl-carrier protein]; Dodecanoyl-[acyl-carrier protein]; Acetoacetyl-[acp]; Butyryl-[acp]; 3-Oxohexanoyl-[acp]; (3R)-3-Hydroxyhexanoyl-[acyl-carrier protein]; trans-Hex-2-enoyl-[acp]; Hexanoyl-[acp]; 3-Oxooctanoyl-[acp]; trans-Oct-2-enoyl-[acp]; Octanoyl-[acp]; 3-Oxodecanoyl-[acp]; trans-Dec-2-enoyl-[acp]; Decanoyl-[acp]; 3-Oxododecanoyl-[acp]; (3R)-3-Hydroxydodecanoyl-[acyl-carrier protein]; trans-Dodec-2-enoyl-[acp]; 3-Oxotetradecanoyl-[acp]; trans-Tetradec-2-enoyl-[acp]; Tetradecanoyl-[acp]; 3-Oxohexadecanoyl-[acp]; trans-Hexadec-2-enoyl-[acp]; Hexadecanoyl-[acp]; Octanoic acid; Tetradecanoic acid; (9Z)-Hexadecenoic acid; 3-Oxostearoyl-[acp]; (3R)-3-Hydroxyoctadecanoyl-[acyl-carrier protein]; (2E)-Octadecenoyl-[acp]; Hexadecenoyl-[acyl-carrier protein]; Long-chain acyl-[acyl-carrier protein]; n-7 Unsaturated acyl-[acyl-carrier protein]

The pathway described above: Fatty acid biosynthesis - Xanthomonas euvesicatoria pv. citrumelo F1
KEGG pathway xax00061
Class: Metabolism > Lipid metabolism

[Modules complete in this genome]
  beta-Oxidation, acyl-CoA synthesis (M00086)
  Fatty acid biosynthesis, initiation (M00082)
  Fatty acid biosynthesis, elongation (M00083)

[Related pathways]
  Citrate cycle (TCA cycle); Fatty acid degradation; beta-Alanine metabolism; Glycerolipid metabolism; Glycerophospholipid metabolism; Pyruvate metabolism; Lipoic acid metabolism
